Carbohydrate metabolism > sucrose metabolism > degradation > fructose kinase
Spirodela polyrhiza, MapMan bin assignment (MapMan store resource 545)

Identifier: 3.1.4.4
Parent bin: Carbohydrate metabolism > sucrose metabolism > degradation

Genes assigned to this bin (2):
- spipo15g0026700
- spipo4g0071200
